Organism: Marinomonas spartinae. Proteins placed by automatic annotation (unreviewed entries).

Sub-pathway: CoA from (R)-pantothenate
Step 1 of 5: pantothenate kinase (EC 2.7.1.33). Genes: coaX (MSP8886_04030, A0A1A8TTU2)
  (R)-pantothenate + ATP = (R)-4'-phosphopantothenate + ADP + H(+) [RHEA:16373]
Step 3 of 5: phosphopantothenoylcysteine decarboxylase (EC 4.1.1.36); phosphopantothenate--cysteine ligase (CTP) (EC 6.3.2.5). Genes: coaBC (MSP8886_00643, A0A1A8T3W9)
  N-[(R)-4-phosphopantothenoyl]-L-cysteine + H(+) = (R)-4'-phosphopantetheine + CO2 [RHEA:16793]
  (R)-4'-phosphopantothenate + L-cysteine + CTP = N-[(R)-4-phosphopantothenoyl]-L-cysteine + CMP + diphosphate + H(+) [RHEA:19397]
Step 4 of 5: pantetheine-phosphate adenylyltransferase (EC 2.7.7.3). Genes: coaD (MSP8886_00611, A0A1A8T3N8)
  (R)-4'-phosphopantetheine + ATP + H(+) = 3'-dephospho-CoA + diphosphate [RHEA:19801]
Step 5 of 5: dephospho-CoA kinase (EC 2.7.1.24). Genes: coaE (MSP8886_03102, A0A1A8TL27)
  3'-dephospho-CoA + ATP = ADP + CoA + H(+) [RHEA:18245]

Pathway: coenzyme A biosynthesis (cofactor biosynthesis) in Marinomonas spartinae.
